EMBL GEMs Shimwellia blattae DSM 4481 NBRC 105725: Lysine metabolism
Organism: Shimwellia blattae DSM 4481 NBRC 105725
6 reactions and 6 genes.
The model file names no subsystems; reactions are grouped by the subsystem or pathway that their identifiers have in BiGG, VMH, KEGG or MetaCyc, so a group may be only a fragment of its pathway.

1. Lysine oxygenase (LYSMO), EC 1.13.12.2
   L-Lysine + O2 => CO2 + H+ + H2O + 5-Aminopentanamide  (cytosol)

2. APENTAMAH, EC 3.5.1.30
   H2O + 5-Aminopentanamide => 5-Aminopentanoate + Ammonia  (cytosol)
   Genes: WP_002444552.1

3. 5-aminopentanoate:2-oxoglutarate aminotransferase (APTNAT), EC 2.6.1.48
   2-Oxoglutarate + 5-Aminopentanoate <=> L-Glutamate + 5-Oxopentanoate  (cytosol)
   Genes: WP_002442793.1

4. Glutarate-semialdehyde:NAD+ oxidoreductase (OXPTNDH), EC 1.2.1.20
   H2O + NAD+ + 5-Oxopentanoate => 2 H+ + NADH + Glutarate  (cytosol)
   Genes: WP_002440975.1 or WP_002442791.1 or WP_072185291.1

5. Glutaryl-CoA synthetase (GLCOAS), EC 6.2.1.6
   ATP + CoA + Glutarate => ADP + Phosphate + Glutaryl-CoA  (cytosol)
   Genes: WP_002439313.1

6. Glutaryl-CoA dehydrogenase (citosol) (GLUTCOADHc), EC 1.3.99.7
   FAD + H+ + Glutaryl-CoA => Crotonoyl-CoA + CO2 + FADH2  (cytosol)